Organism: Trifolium pratense
Source: MapMan bin assignment (PLAZA 5.0)

Genes assigned to this bin (3):
- TPR.G11985
- TPR.G12913
- TPR.G36811

MapMan bin: Vesicle trafficking > post-Golgi trafficking > clathrin coated vesicle (CCV) machinery > clathrin triskelion structure > light chain
Identifier: 22.3.1.1.2
Parent bin: Vesicle trafficking > post-Golgi trafficking > clathrin coated vesicle (CCV) machinery > clathrin triskelion structure
